One subsystem of Path2Models BMID000000141731, a genome-scale metabolic model of Plasmodium berghei (strain Anka): 15 reactions and 10 genes.
The model assigns no subsystems; reactions are grouped by the KEGG pathway of their KEGG reaction, so a group may be only a fragment of its pathway. Arrows are two-way because the pipeline did not curate directions.

1. 2-Phospho-D-glycerate 2,3-phosphomutase, EC 5.4.2.1, 5.4.2.4
   3-phospho-D-glycerate <-> 2-phospho-D-glycerate  (intracellular)
   Genes: PB000139_01_0

2. ATP:(R)-glycerate 2-phosphotransferase, EC 2.7.1.165, 2.7.1.31
   H(+) + 2-phospho-D-glycerate + ADP <-> D-glycerate + ATP  (intracellular)

3. D-Glycerate:NADP+ 2-oxidoreductase, EC 1.1.1.79, 1.1.1.81, 1.1.1.92
   H(+) + 3-hydroxypyruvate + NADPH <-> D-glycerate + NADP(+)  (intracellular)

4. dihydrolipoylprotein:NAD+ oxidoreductase, EC 1.8.1.4
   H(+) + NADH(2-) + lipoylprotein <-> dihydrolipoylprotein + NAD(+)  (intracellular)
   Genes: PB000966_02_0 or PB001049_01_0

5. S-aminomethyldihydrolipoylprotein:(6S)-tetrahydrofolate aminomethyltransferase (ammonia-forming), EC 2.1.2.10
   NH4(+) + dihydrolipoylprotein + (6R)-5,10-methylenetetrahydrofolate <-> (6S)-5,6,7,8-tetrahydrofolate + S(8)-aminomethyldihydrolipoylprotein  (intracellular)
   Genes: PB000720_02_0 or PB300308_00_0 or PB000894_02_0

6. 5,10-Methylenetetrahydrofolate:glycine hydroxymethyltransferase, EC 2.1.2.1
   (6R)-5,10-methylenetetrahydrofolate + H2O + glycine <-> L-serine + (6S)-5,6,7,8-tetrahydrofolate  (intracellular)
   Genes: PB000894_02_0 or PB000720_02_0 or PB300308_00_0 or MetaCyc_PB000894_02_0_MONOMER

7. L-Serine:glyoxylate aminotransferase, EC 2.6.1.45
   L-serine + glyoxylate <-> glycine + 3-hydroxypyruvate  (intracellular)
   Genes: PB000894_02_0

8. succinyl-CoA:glycine C-succinyltransferase (decarboxylating), EC 2.3.1.37
   H(+) + glycine + succinyl-CoA(5-) <-> CoA + CO(2) + 5-aminolevulinate  (intracellular)
   Genes: PB000228_01_0

9. Acetyl-CoA:glycine C-acetyltransferase, EC 2.3.1.29, 2.3.1.37
   H(+) + CoA + L-2-amino-3-oxobutanoate <-> acetyl-CoA(4-) + glycine  (intracellular)
   Genes: MetaCyc_PB000710_03_0_MONOMER

10. L-serine hydro-lyase (adding homocysteine; L-cystathionine-forming), EC 4.2.1.22
   H2O + L-cystathionine dizwitterion <-> homocysteine zwitterion + L-serine  (intracellular)

11. CDP-diacylglycerol:L-serine 3-phosphatidyltransferase, EC 2.7.8.8
   H(+) + CMP + 3-sn-phosphatidyl-L-serine <-> a CDP-diacylglycerol + L-serine  (intracellular)
   Genes: MetaCyc_PB403205_00_0_MONOMER

12. L-threonine:NAD+ oxidoreductase, EC 1.1.1.103
   2 H(+) + NADH(2-) + L-2-amino-3-oxobutanoate <-> L-threonine zwitterion + NAD(+)  (intracellular)

13. L-threonine ammonia-lyase (2-oxobutanoate-forming), EC 4.3.1.19
   NH4(+) + 2-oxobutanoate <-> L-threonine zwitterion  (intracellular)

14. L-cystathionine cysteine-lyase (deaminating; 2-oxobutanoate-forming), EC 4.4.1.1
   H2O + L-cystathionine dizwitterion <-> NH4(+) + 2-oxobutanoate + L-cysteine zwitterion  (intracellular)

15. aminoacetone:oxygen oxidoreductase(deaminating), EC 1.4.3.21, 1.4.3.4
   NH4(+) + hydrogen peroxide + methylglyoxal <-> ammonioacetone + H2O + dioxygen  (intracellular)

Subsystem: Glycine, serine and threonine metabolism